Glycolysis in Pseudomonas syringae pv. pisi str. 1704B

Class: Carbohydrate degradation. Proteins placed by automatic annotation (unreviewed entries).

Sub-pathway: D-glyceraldehyde 3-phosphate and glycerone phosphate from D-glucose
Step 2 of 4: glucose-6-phosphate isomerase (EC 5.3.1.9). Genes: pgi (PSYPI_32073, F3GHZ2)
  alpha-D-glucose 6-phosphate = beta-D-fructose 6-phosphate [RHEA:11816]
Step 4 of 4: fructose-bisphosphate aldolase (EC 4.1.2.13). Genes: PSYPI_14768 (F3G922)
  beta-D-fructose 1,6-bisphosphate = D-glyceraldehyde 3-phosphate + dihydroxyacetone phosphate [RHEA:14729]

Sub-pathway: D-glyceraldehyde 3-phosphate from glycerone phosphate
Step 1 of 1: triose-phosphate isomerase (EC 5.3.1.1). Genes: tpiA (PSYPI_04579, F3G3S9)
  D-glyceraldehyde 3-phosphate = dihydroxyacetone phosphate [RHEA:18585]

Sub-pathway: pyruvate from D-glyceraldehyde 3-phosphate
Step 3 of 5: phosphoglycerate mutase (2,3-diphosphoglycerate-dependent) (EC 5.4.2.11); phosphoglycerate mutase (2,3-diphosphoglycerate-independent) (EC 5.4.2.12). Genes: PSYPI_09765 (F3G6G6), PSYPI_39809 (F3GM03)
  (2R)-2-phosphoglycerate = (2R)-3-phosphoglycerate [RHEA:15901]
Step 4 of 5: phosphopyruvate hydratase (EC 4.2.1.11). Genes: eno (PSYPI_00315, F3G1K5)
  (2R)-2-phosphoglycerate = phosphoenolpyruvate + H2O [RHEA:10164]
Step 5 of 5: pyruvate kinase (EC 2.7.1.40). Genes: PSYPI_19908 (F3GBS0)
  pyruvate + ATP = phosphoenolpyruvate + ADP + H(+) [RHEA:18157]

Not placed at a step:
Other members. Genes: PSYPI_36859 (F3GKE3)
